Complex: Predicted complex CAPN10-MAP1A
Organism: Homo sapiens
Complex Portal accession: CPX-12205

Components:
1. MAP1A (Microtubule-associated protein 1A, UniProt P78559)
2. CAPN10 (Calpain-10, UniProt Q9HC96)

hu.MAP: huMAP3_09067.1
Evidence: machine learning method evidence used in automatic assertion (ECO:0008004)